Entner-Doudoroff pathway in Dyella telluris

Class: Carbohydrate metabolism. Proteins placed by automatic annotation (unreviewed entries).

Member: phosphogluconate dehydratase (EC 4.2.1.12). Genes: edd (H8F01_09655, A0A7G8Q985)
  6-phospho-D-gluconate = 2-dehydro-3-deoxy-6-phospho-D-gluconate + H2O [RHEA:17277]
